Guanine degradation in Acinetobacter baylyi ADP1

Class: Purine metabolism. Proteins placed by automatic annotation (unreviewed entries).

Sub-pathway: xanthine from guanine
Step 1 of 1: guanine deaminase (EC 3.5.4.3). Genes: guaD (ACIAD3668, Q6F6M1)
  guanine + H2O + H(+) = xanthine + NH4(+) [RHEA:14665]
